Pathway: Mismatch repair - Sphingomonas bisphenolicum
KEGG pathway sbin03430
Organism: Sphingomonas bisphenolicum (Prokaryotes > Bacteria > Alphaproteobacteria > Sphingomonas)
Genes are placed on KEGG's reference pathway by orthology. The organism may not use every step.
Class: Genetic Information Processing > Replication and repair

DNA mismatch repair (MMR) is a highly conserved biological pathway that plays a key role in maintaining genomic stability. MMR corrects DNA mismatches generated during DNA replication, thereby preventing mutations from becoming permanent in dividing cells. MMR also suppresses homologous recombination and was recently shown to play a role in DNA damage signaling. Defects in MMR are associated with genome-wide instability, predisposition to certain types of cancer including HNPCC, resistance to certain chemotherapeutic agents, and abnormalities in meiosis and sterility in mammalian systems. The Escherichia coli MMR pathway has been extensively studied and is well characterized. In E. coli, the mismatch-activated MutS-MutL-ATP complex licenses MutH to incise the nearest unmethylated GATC sequence. UvrD and an exonuclease generate a gap. This gap is filled by pol III and DNA ligase. The GATC sites are then methylated by Dam. Several human MMR proteins have been identified based on their homology to E. coli MMR proteins. These include human homologs of MutS and MutL. Although E. coli MutS and MutL proteins are homodimers, human MutS and MutL homologs are heterodimers. The role of hemimethylated dGATC sites as a signal for strand discrimination is not conserved from E. coli to human. Human MMR is presumed to be nick-directed in vivo, and is thought to discriminate daughter and template strands using a strand-specific nick.

## Genes
* mutS (SBA_ch1_05810): DNA mismatch repair protein MutS [K03555]
* mutL (SBA_ch1_25650): DNA mismatch repair protein MutL [K03572]
* pcrA (SBA_ch1_29210): DNA helicase [K03657; EC 5.6.2.4]
* xseA (SBA_ch1_06390): exodeoxyribonuclease 7 large subunit [K03601; EC 3.1.11.6]
* SBA_ch1_17370: hypothetical protein [K03602; EC 3.1.11.6]
* recJ (SBA_ch1_03590): single-stranded-DNA-specific exonuclease [K07462; EC 3.1.-.-]
* SBA_ch1_07300: single-stranded DNA-binding protein [K03111]
* SBA_pBAR3_1030: hypothetical protein [K03111]
* SBA_pBAR4_0270: hypothetical protein [K03111]
* SBA_pBAR4_0390: hypothetical protein [K03111]
* SBA_ch1_25140: DNA-directed DNA polymerase [K02337; EC 2.7.7.7]
* SBA_ch1_03340: DNA polymerase III subunit beta [K02338; EC 2.7.7.7]
* dnaX (SBA_ch1_29500): DNA polymerase III subunit gamma/tau [K02343; EC 2.7.7.7]
* holA (SBA_ch1_05240): DNA polymerase III subunit delta [K02340; EC 2.7.7.7]
* SBA_ch1_23640: DNA polymerase III subunit delta' [K02341; EC 2.7.7.7]
* dnaQ (SBA_ch1_05600): DNA polymerase III subunit epsilon [K02342; EC 2.7.7.7]
* SBA_ch1_15290: hypothetical protein [K02339; EC 2.7.7.7]
* ligA (SBA_ch1_17740): DNA ligase [K01972; EC 6.5.1.2]
* SBA_ch1_23710: DNA methyltransferase [K06223; EC 2.1.1.72]
